Organism: Setaria italica

Inferred computationally, by protein orthology, from the curated rice pathway; names of forms and residue numbers follow that pathway's proteins.

Steps (the source gives no order):

(1) RBOH generate superoxide from oxygen in plastid
NADPH [plastid stroma] + 2 O2 [plastid] → H+ [plastid stroma] + NADP+ [plastid stroma] + 2 O2.- [chloroplast]
Catalysed by: RBOH / NADPH oxidase [chloroplast thylakoid membrane], superoxide-generating NAD(P)H oxidase activity (EC 1.6.3)
Where:
  O2.- = superoxide
  RBOH / NADPH oxidase = any of RBOHE, RBOHF
Leads on, in another pathway, to: Superoxide dismutase plastid

(2) RBOHs generate superoxide from oxygen during respiration in the mitochondria
NADPH + 2 O2 → H+ + NADP+ + 2 O2.-
Location: mitochondrial matrix
Catalysed by: RBOH / NADPH oxidases [mitochondrion], superoxide-generating NAD(P)H oxidase activity (EC 1.6.3)
Where:
  RBOH / NADPH oxidases = any of LOC101769369, LOC101755919
Leads on, in another pathway, to: Superoxide dismutase mt

(3) RBOHs generate superoxide from oxygen in plasma membrane
O2 + NADPH → NADP+ + H+ + O2.-
Location: cytosol
Catalysed by: LOC101760523 [plasma membrane], superoxide-generating NAD(P)H oxidase activity (EC 1.6.3)
Leads on, in another pathway, to: Superoxide dismutase cytosol

(4) Phosphorylation of RBOHH
ATP [cytosol] + LOC101760523 [plasma membrane] → ADP [cytosol] + phospho-SETIT_021158mg (LOC101760523) [plasma membrane]
Catalysed by: CPK 5/13 [cytosol], obsolete calcium-dependent protein kinase activity
Where:
  phospho-SETIT_021158mg (LOC101760523): with phosphorylated residue
  CPK 5/13 = any of CPK13, CPK5

(5) peroxidase (ROS generating) activity in extracellular matrix
2 H2O + 2 phenoxyl radical of a phenolic donor → H2O2 + 2 phenolic donor
Location: extracellular region
Where:
  phenoxyl radical of a phenolic donor = phenolic radical donor
Leads on, in another pathway, to: peroxidase (oxidase) activity in extracellular matrix

(6) Expression of peroxidases
Outputs: Class III peroxidase
Location: extracellular region
Activators (+): EGT2TF complex [nucleoplasm]
Where:
  Class III peroxidase = any of LOC101756919, OsPRX95 (LOC101755700)
  EGT2TF complex = complex of 8 LOC101752963

Genes (6): LOC101752963, LOC101755700, LOC101755919, LOC101756919, LOC101760523, LOC101769369
Oryza sativa Japonica Group genes: CPK13, CPK5, RBOHE, RBOHF

These steps make up the pathway: Generation of superoxide radicals
Plant Reactome R-SIT-9607185

Parent pathway: Reactive oxygen species (ROS) homeostasis